One subsystem of Ppolonicum (Penicillium-GEMs), a genome-scale metabolic model of Penicillium polonicum: 4 reactions and 2 genes.
The model file names no subsystems; reactions are grouped by the subsystem or pathway that their identifiers have in BiGG, VMH, KEGG or MetaCyc, so a group may be only a fragment of its pathway.

- a mannosyl-inositol-phospho-alpha hydroxyphytoceramide + H2O -> H+ + phosphoinositol-beta-mannoside + a (2'R)-2'-hydroxy-phytoceramide in the CCO-CYTOSOL. no name ENZRXN-20931, encoded by PENSP4T00000000203.
- a mannosyl-diphosphoinositol-alpha hydroxyphytoceramide + H2O -> a (2'R)-2'-hydroxy-phytoceramide + phosphoinositol-beta-mannoside-phosphoinositol in the CCO-CYTOSOL. no name ENZRXN-20932, encoded by PENSP4T00000000203.
- H2O + an inositol-phospho-alpha hydroxyphytoceramide -> 1D-myo-inositol 1-monophosphate + a (2'R)-2'-hydroxy-phytoceramide + H+ in the CCO-CYTOSOL. no name ENZRXN-20930, encoded by PENSP4T00000000203.
- sphinganine 1-phosphate -> palmitaldehyde + O-phosphoethanolamine in the CCO-CYTOSOL. no name ENZRXN3O-1008, encoded by PENSP4T00000007738.

Subsystem: sphingolipid recycling and degradation (yeast)